One subsystem of EMBL GEMs Natronincola ferrireducens DSM 18346, a genome-scale metabolic model of Natronincola ferrireducens DSM 18346: 3 reactions and 2 genes.
The model file names no subsystems; reactions are grouped by the subsystem or pathway that their identifiers have in BiGG, VMH, KEGG or MetaCyc, so a group may be only a fragment of its pathway.

1. Glutamine synthetase, EC 6.3.1.2
   ATP + L-Glutamate + Ammonium => ADP + L-Glutamine + H+ + Phosphate  (cytosol)
   Genes: WP_090550204.1

2. Glutamate dehydrogenase  NAD, EC 1.4.1.4
   L-Glutamate + H2O + NAD+ => 2-Oxoglutarate + H+ + NADH + Ammonium  (cytosol)
   Genes: WP_090549399.1

3. Glutamate dehydrogenase (NADP), EC 1.4.1.4
   L-Glutamate + H2O + NADP+ <=> 2-Oxoglutarate + H+ + NADPH + Ammonium  (cytosol)
   Genes: WP_090549399.1

Genes: WP_090550204.1, WP_090549399.1

Subsystem: Glutamate metabolism